Acarbose and validamycin biosynthesis - Methanofollis formosanus
KEGG pathway mfk00525
Organism: Methanofollis formosanus (Prokaryotes > Archaea > Methanobacteriota > Methanofollis)
Projected from a reference pathway through KEGG orthologs, so not all of it need apply to this organism.
Only part of this genome's gene assignments is listed here.
Class: Metabolism > Biosynthesis of other secondary metabolites

Reactions:
D-Glucose 1-phosphate => dTDP-glucose. dTTP + D-Glucose 1-phosphate <=> Diphosphate + dTDP-glucose (R02328, EC 2.7.7.24). Catalysed by glucose-1-phosphate thymidylyltransferase: E2N92_07180, E2N92_12685; UDP-N-acetylglucosamine diphosphorylase / glucose-1-phosphate thymidylyltransferase / UDP-N-acetylgalactosamine diphosphorylase / glucosamine-1-phosphate N-acetyltransferase / galactosamine-1-phosphate N-acetyltransferase: E2N92_07175.
dTDP-glucose => dTDP-4-oxo-6-deoxy-D-glucose. dTDP-glucose <=> dTDP-4-oxo-6-deoxy-D-glucose + H2O (R06513, EC 4.2.1.46). Catalysed by dTDP-glucose 4,6-dehydratase: rfbB (E2N92_12690).
